One subsystem of EMBL GEMs Flectobacillus major DSM 103, a genome-scale metabolic model of Flectobacillus major DSM 103: 4 reactions and 2 genes.
The model file names no subsystems; reactions are grouped by the subsystem or pathway that their identifiers have in BiGG, VMH, KEGG or MetaCyc, so a group may be only a fragment of its pathway.

reaction | equation | compartment | EC | gene rule | PMID
3-hydroxyacyl-CoA dehydratase (3-hydroxyisobutyryl-CoA) (mitochondria) | H2O + 2-Methylprop-2-enoyl-CoA → (S)-3-Hydroxyisobutyryl-CoA | cytosol | 4.2.1.17 | - | -
2 Methylprop 2 enoyl CoA  2 Methylbut 2 enoyl CoA | H2O + Trans-2-Methylbut-2-enoyl-CoA ⇌ (S)-3-Hydroxy-2-methylbutyryl-CoA | cytosol | 4.2.1.17 | - | -
3 hydroxyacyl CoA dehydrogenase  2 Methylacetoacetyl CoA | NAD+ + (S)-3-Hydroxy-2-methylbutyryl-CoA ⇌ H+ + NADH + 2-Methyl-3-acetoacetyl-CoA | cytosol | 1.1.1.35 | WP_044173114.1 | -
2-Methylacetyl-CoA thiolase | CoA + 2-Methyl-3-acetoacetyl-CoA → Acetyl-CoA + Propanoyl-CoA | cytosol | 2.3.1.9 | WP_044173116.1 | -

Subsystem: Valine, leucine and isoleucine degradation